# Morganella morganii OT11

Carbohydrate-active enzymes of this genome, by CAZy family (locus or protein name [GenBank protein]).
Taxonomy ID: 582
Lineage: cellular organisms; Bacteria; Pseudomonadati; Pseudomonadota; Gammaproteobacteria; Enterobacterales; Morganellaceae; Morganella
Glycoside Hydrolases (GH) in 25 proteins; GlycosylTransferases (GT) in 33 proteins; Carbohydrate Esterases (CE) in 3 proteins; Auxiliary Activitys (AA) in 1 proteins; Carbohydrate-Binding Modules (CBM) in 3 proteins

GH2
  NMC94_05725 (EbgA) [XEI47595.1]
GH3
  NMC94_07195 (NagZ) [XEI47863.1]
  NMC94_18310 [XEI46212.1]
GH23
  NMC94_15345 (MltC) [XEI45667.1]
  NMC94_08515 [XEI48114.1]
  NMC94_12900 (MltF) [XEI45225.1]
  NMC94_18055 (SltY) [XEI46165.1]
GH23+CBM50+CBM50
  NMC94_16315 (MltD) [XEI45842.1]
GH24
  NMC94_08805 [XEI48169.1]
  NMC94_06600 [XEI47749.1]
  NMC94_18690 [XEI46277.1]
  NMC94_11870 [XEI45033.1]
  NMC94_07730 [XEI47963.1]
  NMC94_07425 [XEI47907.1]
GH32
  NMC94_03205 (fragment) [XEI47141.1]
GH73
  NMC94_12355 (FlgJ) [XEI45123.1]
GH102
  NMC94_17615 (MltA) [XEI46085.1]
GH103
  NMC94_10550 [XEI44783.1]
GHnc
  NMC94_15670 [XEI45728.1]
  NMC94_10795 [XEI44830.1]
  NMC94_15700 [XEI45732.1]
  NMC94_20840 [XEI48700.1]
  NMC94_20565 [XEI48645.1]
  NMC94_02630 [XEI47038.1]
  NMC94_07160 (MltG) [XEI47856.1]
GT2
  NMC94_19865 [XEI46485.1]
  NMC94_08580 (ArnC) [XEI48126.1]
  NMC94_12165 [XEI45087.1]
  NMC94_08375 [XEI48086.1]
  NMC94_19885 [XEI46489.1]
  NMC94_19740 [XEI46462.1]
GT4
  NMC94_19850 [XEI46482.1]
  NMC94_19750 [XEI46464.1]
  NMC94_11620 [XEI44987.1]
  NMC94_19845 [XEI46481.1]
  NMC94_11705 [XEI45003.1]
GT9
  NMC94_19855 (RfaQ) [XEI46483.1]
  NMC94_19830 (RfaF) [XEI46478.1]
  NMC94_11580 [XEI44980.1]
  NMC94_19835 (RfaC) [XEI46479.1]
GT19
  NMC94_17450 (LpxB) [XEI46054.1]
GT25
  NMC94_03775 (fragment) [XEI48478.1]
GT26
  NMC94_01305 (RffM) [XEI46794.1]
GT28
  NMC94_05070 (MurG) [XEI47483.1]
GT30
  NMC94_19860 (WaaA) [XEI46484.1]
GT51
  NMC94_16490 (MrcB) [XEI45874.1]
  NMC94_12760 (PbpC) [XEI45198.1]
  NMC94_03730 (MtgA) [XEI47240.1]
  NMC94_00365 (MrcA) [XEI46627.1]
  NMC94_03870 (PbpC) [XEI47264.1]
GT56
  NMC94_01295 [XEI46792.1]
GT83
  NMC94_08595 (ArnT) [XEI48129.1]
  NMC94_08610 (ArnT) [XEI48131.1]
GT101
  NMC94_19995 (fragment) [XEI46510.1]
GT119
  NMC94_14790 (MrdB) [XEI45571.1]
  NMC94_05065 (FtsW) [XEI47482.1]
GT120
  NMC94_01300 (WzyE) [XEI46793.1]
GT121
  NMC94_19880 (fragment) [XEI46488.1]
CE9
  NMC94_04635 (NagA) [XEI47401.1]
  NMC94_14625 (NagA) [XEI45545.1]
CE11
  NMC94_05100 (LpxC) [XEI47489.1]
AA10
  NMC94_00165 [XEI46593.1]
CBM50
  NMC94_10725 (MepM) [XEI48540.1]
  NMC94_17290 (NlpD) [XEI46029.1]